Protein homeostasis > ubiquitin-proteasome system > ubiquitin-fold protein conjugation > ubiquitin conjugation (ubiquitylation) > ubiquitin-ligase E3 activities > RING-domain E3 ligase activities > RING-H2-class ligase activities > ATL-subclass ligase
Oryza brachyantha, MapMan bin assignment (PLAZA 5.0)

Identifier: 19.2.2.1.4.3.3.1
Parent bin: Protein homeostasis > ubiquitin-proteasome system > ubiquitin-fold protein conjugation > ubiquitin conjugation (ubiquitylation) > ubiquitin-ligase E3 activities > RING-domain E3 ligase activities > RING-H2-class ligase activities

Genes assigned to this bin (37):
LOC102705427, OB04G30390, OB02G39220, OB08G23920, LOC102719894, LOC102723062, OB08G29650, LOC102711709, LOC102706834, OB02G35800, OB02G28850, LOC102708872, OB06G33560, LOC102720208, OB02G28840, LOC102699659, OB05G14160, LOC102708163, OB02G40190, OB06G25190, LOC102717404, OB09G24730, OB02G35050, OB12G12970, OB02G42250,
OB02G45350, OB07G20230, LOC102714556, OB09G19970, OB10G24560, LOC102717606, OB06G18000, OB01G17210, OB02G28370, OB01G17200, LOC102705310, OB05G35730
